Organism: Solanum tuberosum
Source: PlantRegMap
Method: promoter scan with the factor's binding motif, no further support

Genes with the motif in their promoter (512):
PGSC0003DMG400013465, PGSC0003DMG400042637, PGSC0003DMG400025097, PGSC0003DMG400037282, PGSC0003DMG400036570, PGSC0003DMG400039444, PGSC0003DMG400017865, PGSC0003DMG400014802, PGSC0003DMG400002670, PGSC0003DMG400024277, PGSC0003DMG400045982, PGSC0003DMG402017409, PGSC0003DMG400013643, PGSC0003DMG400003596, PGSC0003DMG400045747, PGSC0003DMG400044487, PGSC0003DMG400035472, PGSC0003DMG400006419, PGSC0003DMG400005926, PGSC0003DMG400033882, PGSC0003DMG400026449, PGSC0003DMG400040596, PGSC0003DMG400013137, PGSC0003DMG400036357, PGSC0003DMG400019145,
PGSC0003DMG400042105, PGSC0003DMG400037069, PGSC0003DMG400036472, PGSC0003DMG400034916, PGSC0003DMG400037838, PGSC0003DMG400000661, PGSC0003DMG400016055, PGSC0003DMG400004833, PGSC0003DMG400037460, PGSC0003DMG400038398, PGSC0003DMG400011644, TCTP, PGSC0003DMG400030355, PGSC0003DMG400013771, PGSC0003DMG400046910, PGSC0003DMG400025942, PGSC0003DMG400028971, PGSC0003DMG400044032, PGSC0003DMG400015036, PGSC0003DMG400021629, PGSC0003DMG400026119, PGSC0003DMG400010238, PGSC0003DMG400027048, PGSC0003DMG401025958, PGSC0003DMG400034749,
PGSC0003DMG400039558, PGSC0003DMG400042113, PGSC0003DMG400008666, PGSC0003DMG400022934, PGSC0003DMG400016747, PGSC0003DMG400013753, PGSC0003DMG400030258, PGSC0003DMG400039716, PGSC0003DMG400020861, PGSC0003DMG400012826, PGSC0003DMG400010533, PGSC0003DMG400021292, PGSC0003DMG400014259, PGSC0003DMG400034625, PGSC0003DMG400006629, PGSC0003DMG400014238, PGSC0003DMG400018310, PGSC0003DMG400011632, PGSC0003DMG400024476, PGSC0003DMG400011197, PGSC0003DMG402030861, PGSC0003DMG400011108, PGSC0003DMG400046550, PGSC0003DMG400012118, PGSC0003DMG400025939,
PGSC0003DMG400001184, PGSC0003DMG400016383, PGSC0003DMG400015500, PGSC0003DMG400041833, PGSC0003DMG400029983, PGSC0003DMG400017219, PGSC0003DMG400014352, PGSC0003DMG400038679, PGSC0003DMG400039881, PGSC0003DMG400017701, PGSC0003DMG400038848, PGSC0003DMG400046895, PGSC0003DMG400024826, PGSC0003DMG400007390, PGSC0003DMG400004967, PGSC0003DMG402010580, PGSC0003DMG400038586, PGSC0003DMG400035305, PGSC0003DMG400034843, PGSC0003DMG400039703, PGSC0003DMG400030879, PGSC0003DMG400036341, PGSC0003DMG400001182, PGSC0003DMG400043834, PGSC0003DMG400031777,
PGSC0003DMG400047234, PGSC0003DMG400031758, PGSC0003DMG400000444, PGSC0003DMG400036228, PGSC0003DMG400004172, PGSC0003DMG400016411, PGSC0003DMG400031468, PGSC0003DMG400030643, PGSC0003DMG400001207, PGSC0003DMG400039100, PGSC0003DMG401024815, PGSC0003DMG400030623, PGSC0003DMG400016320, PGSC0003DMG400031323, PGSC0003DMG400012940, PGSC0003DMG400020358, PGSC0003DMG400039723, PGSC0003DMG400040572, PGSC0003DMG400041551, PGSC0003DMG402001548, PGSC0003DMG400021346, PGSC0003DMG401026043, PGSC0003DMG400007408, PGSC0003DMG401013333, PGSC0003DMG400000151,
PGSC0003DMG401030312, PGSC0003DMG400014534, PGSC0003DMG400010462, PGSC0003DMG400030317, PGSC0003DMG400031049, PGSC0003DMG400002727, PGSC0003DMG400019619, PGSC0003DMG400043084, PGSC0003DMG400043612, PGSC0003DMG400004083, PGSC0003DMG400017322, PGSC0003DMG400037889, PGSC0003DMG400036462, PGSC0003DMG400014327, PGSC0003DMG400001527, PGSC0003DMG400000348, PGSC0003DMG400045082, PGSC0003DMG400036541, PGSC0003DMG400007961, PGSC0003DMG400045303, PGSC0003DMG400044065, PGSC0003DMG400004758, PGSC0003DMG400018448, PGSC0003DMG400041735, PGSC0003DMG400017321,
PGSC0003DMG400000889, PGSC0003DMG400014258, PGSC0003DMG400038668, PGSC0003DMG400010660, PGSC0003DMG404015682, PGSC0003DMG400035129, PGSC0003DMG400041771, PGSC0003DMG400008289, PGSC0003DMG400009503, PGSC0003DMG400027789, PGSC0003DMG400035451, PGSC0003DMG400040199, PGSC0003DMG400008824, PGSC0003DMG400035915, PGSC0003DMG402025767, PGSC0003DMG402009045, PGSC0003DMG400001900, PGSC0003DMG400011898, PGSC0003DMG400029979, PGSC0003DMG400035382, PGSC0003DMG400034977, PGSC0003DMG400010677, PGSC0003DMG400039661, PGSC0003DMG402001978, PGSC0003DMG400017442,
PGSC0003DMG400007489, PGSC0003DMG400009895, PGSC0003DMG400038764, PGSC0003DMG400020234, PGSC0003DMG400046557, PGSC0003DMG400046076, PGSC0003DMG400002560, PGSC0003DMG400022977, PGSC0003DMG400027781, PGSC0003DMG400011546, PGSC0003DMG400020749, PGSC0003DMG400019413, PGSC0003DMG400027829, PGSC0003DMG400020675, PGSC0003DMG400038814, PGSC0003DMG400011630, PGSC0003DMG400039187, PGSC0003DMG400020879, PGSC0003DMG400017103, PGSC0003DMG400041845, PGSC0003DMG400000351, PGSC0003DMG400038283, PGSC0003DMG400003190, PGSC0003DMG400045601, PGSC0003DMG400016736,
PGSC0003DMG400010116, PGSC0003DMG400024955, PGSC0003DMG400013646, PGSC0003DMG400002312, PGSC0003DMG400034440, PGSC0003DMG400021314, PGSC0003DMG400005501, PGSC0003DMG400029488, PGSC0003DMG400025878, PGSC0003DMG400035268, PGSC0003DMG400031821, PGSC0003DMG401004292, PGSC0003DMG400034433, PGSC0003DMG400044651, PGSC0003DMG400022218, PGSC0003DMG401015901, PGSC0003DMG400030084, PGSC0003DMG400027405, PGSC0003DMG400024757, PGSC0003DMG400038784, PGSC0003DMG400000604, PGSC0003DMG400030069, PGSC0003DMG400004865, PGSC0003DMG400037538, PGSC0003DMG400042109,
PGSC0003DMG400007819, PGSC0003DMG400001009, PGSC0003DMG400001107, PGSC0003DMG400021716, PGSC0003DMG400023012, PGSC0003DMG400035583, PGSC0003DMG400030426, PGSC0003DMG400008836, PGSC0003DMG400016517, PGSC0003DMG400031522, PGSC0003DMG400000930, PGSC0003DMG400012278, PGSC0003DMG400035651, PGSC0003DMG400000959, PGSC0003DMG400014121, PGSC0003DMG400022482, PGSC0003DMG402029805, PGSC0003DMG400017451, PGSC0003DMG400037568, PGSC0003DMG401020044, PGSC0003DMG400025154, PGSC0003DMG400046455, PGSC0003DMG400011365, PGSC0003DMG400025216, PGSC0003DMG400006627,
PGSC0003DMG400035925, PGSC0003DMG400039102, PGSC0003DMG400014952, PGSC0003DMG400029195, PGSC0003DMG400044848, PGSC0003DMG400038318, PGSC0003DMG400029442, PGSC0003DMG400019271, PGSC0003DMG400007890, PGSC0003DMG400011847, PGSC0003DMG400035534, PGSC0003DMG400044731, PGSC0003DMG400037358, PGSC0003DMG400004781, PGSC0003DMG400012775, PGSC0003DMG400039833, PGSC0003DMG400038473, PGSC0003DMG400020523, PGSC0003DMG400015381, PGSC0003DMG400002169, PGSC0003DMG400020009, PGSC0003DMG400043824, PGSC0003DMG400011702, PGSC0003DMG400018351, PGSC0003DMG400015232,
PGSC0003DMG400008165, PGSC0003DMG400031724, PGSC0003DMG400009255, PGSC0003DMG400014270, PGSC0003DMG400008852, PGSC0003DMG400022460, PGSC0003DMG400010500, PGSC0003DMG403024894, PGSC0003DMG400042310, PGSC0003DMG400009437, PGSC0003DMG400012293, PGSC0003DMG400000177, PGSC0003DMG400045901, PGSC0003DMG400017433, PGSC0003DMG400003256, PGSC0003DMG400032273, PGSC0003DMG400042970, PGSC0003DMG400040778, PGSC0003DMG400031315, PGSC0003DMG400036455, PGSC0003DMG400036596, PGSC0003DMG400042295, PGSC0003DMG402015311, PGSC0003DMG400004046, PGSC0003DMG400037008,
PGSC0003DMG402022579, PGSC0003DMG402000458, PGSC0003DMG400045724, PGSC0003DMG400037791, PGSC0003DMG400009930, PGSC0003DMG402001159, PGSC0003DMG400036232, PGSC0003DMG400007804, PGSC0003DMG402019860, PGSC0003DMG400031395, PGSC0003DMG400035122, PGSC0003DMG400023883, PGSC0003DMG400039359, PGSC0003DMG400031843, PGSC0003DMG400040702, PGSC0003DMG400027316, PGSC0003DMG400044039, PGSC0003DMG400011478, PGSC0003DMG400000864, PGSC0003DMG400015925, PGSC0003DMG400013741, PGSC0003DMG400039042, PGSC0003DMG402023373, PGSC0003DMG400016866, PGSC0003DMG400014559,
PGSC0003DMG400041029, PGSC0003DMG400004393, PGSC0003DMG400023867, PGSC0003DMG400041519, PGSC0003DMG400027733, PGSC0003DMG400007254, PGSC0003DMG400042563, PGSC0003DMG400020569, PGSC0003DMG400021668, PGSC0003DMG400002946, PGSC0003DMG400004625, PGSC0003DMG400037175, PGSC0003DMG400027225, PGSC0003DMG400014445, PGSC0003DMG400042601, PGSC0003DMG400003796, PGSC0003DMG400034485, PGSC0003DMG400043603, PGSC0003DMG400043251, PGSC0003DMG400005737, PGSC0003DMG402013738, PGSC0003DMG400017507, PGSC0003DMG400020127, PGSC0003DMG400010337, PGSC0003DMG400003948,
PGSC0003DMG400017482, PGSC0003DMG400005697, PGSC0003DMG400021075, PGSC0003DMG400035566, PGSC0003DMG400043478, PGSC0003DMG400001804, PGSC0003DMG400011219, PGSC0003DMG400021656, PGSC0003DMG400044331, PGSC0003DMG400047199, PGSC0003DMG400011012, PGSC0003DMG400007329, PGSC0003DMG400007416, PGSC0003DMG402031533, PGSC0003DMG400030719, PGSC0003DMG400009110, PGSC0003DMG400025957, PGSC0003DMG400006899, PGSC0003DMG400024784, PGSC0003DMG400045177, PGSC0003DMG401000617, PGSC0003DMG400029333, PGSC0003DMG400009445, PGSC0003DMG400005023, PGSC0003DMG400044004,
PGSC0003DMG400028989, PGSC0003DMG400023028, PGSC0003DMG400020522, PGSC0003DMG400042257, PGSC0003DMG400045468, PGSC0003DMG400027719, PGSC0003DMG400040244, PGSC0003DMG400047206, BBX22, PGSC0003DMG400037517, PGSC0003DMG401004358, PGSC0003DMG400019280, PGSC0003DMG400023318, PGSC0003DMG400038512, PGSC0003DMG400041200, PGSC0003DMG400011338, PGSC0003DMG400001688, PGSC0003DMG400039999, PGSC0003DMG400025688, PGSC0003DMG400008658, PGSC0003DMG400037465, PGSC0003DMG400040383, PGSC0003DMG400024312, PGSC0003DMG400027862, PGSC0003DMG400036120,
PGSC0003DMG400046789, PGSC0003DMG400044773, PGSC0003DMG400001974, PGSC0003DMG401016557, PGSC0003DMG400038199, PGSC0003DMG400038459, PGSC0003DMG400001648, PGSC0003DMG400009125, PGSC0003DMG400012286, PGSC0003DMG400002706, PGSC0003DMG400030481, PGSC0003DMG400002724, PGSC0003DMG400046513, PGSC0003DMG400001406, PGSC0003DMG401030805, PGSC0003DMG400004811, PGSC0003DMG400036129, PGSC0003DMG400024113, PGSC0003DMG400044323, PGSC0003DMG400018020, PGSC0003DMG400018826, PGSC0003DMG401013020, PGSC0003DMG400030339, PGSC0003DMG400000213, PGSC0003DMG400044878,
PGSC0003DMG402004500, PGSC0003DMG400016954, PGSC0003DMG401024163, PGSC0003DMG400016677, PGSC0003DMG400005854, PGSC0003DMG401019012, PGSC0003DMG400013326, PGSC0003DMG402006827, PGSC0003DMG400036060, PGSC0003DMG400021934, PGSC0003DMG400007719, PGSC0003DMG400009504, PGSC0003DMG400000320, PGSC0003DMG400038233, PGSC0003DMG400015463, PGSC0003DMG401009270, PGSC0003DMG400005559, PGSC0003DMG400008347, PGSC0003DMG400043047, PGSC0003DMG400038937, PGSC0003DMG400030405, PGSC0003DMG401013517, PGSC0003DMG400036100, PGSC0003DMG400046899, PGSC0003DMG400013027,
PGSC0003DMG400009173, PGSC0003DMG400017517, PGSC0003DMG400007479, PGSC0003DMG400014831, PGSC0003DMG400019718, PGSC0003DMG400021737, PGSC0003DMG400006622, PGSC0003DMG400024758, PGSC0003DMG400028409, PGSC0003DMG400023316, PGSC0003DMG400045871, PGSC0003DMG400039353, PGSC0003DMG400029417, PGSC0003DMG400047263, PGSC0003DMG400033066, PGSC0003DMG400034921, PGSC0003DMG400011977, PGSC0003DMG400039994, PGSC0003DMG401000938, PGSC0003DMG400023069, PGSC0003DMG400024764, PGSC0003DMG400016917, PGSC0003DMG400011564, PGSC0003DMG400036309, PGSC0003DMG400017530,
PGSC0003DMG400008120, PGSC0003DMG400028222, PGSC0003DMG400021905, PGSC0003DMG400018397, PGSC0003DMG400043797, PGSC0003DMG400040300, PGSC0003DMG400036307, PGSC0003DMG400043320, PGSC0003DMG400013066, PGSC0003DMG402008288, PGSC0003DMG400021472, PGSC0003DMG400044188, PGSC0003DMG400003914, PGSC0003DMG400008410, PGSC0003DMG400044824, PGSC0003DMG402025314, PGSC0003DMG400045234, PGSC0003DMG400010042, PGSC0003DMG400041260, PGSC0003DMG400046613, PGSC0003DMG400034953, PGSC0003DMG400014868, PGSC0003DMG400006224, PGSC0003DMG400021839, PGSC0003DMG400043025,
PGSC0003DMG400040924, PGSC0003DMG400028233, PGSC0003DMG400011269, PGSC0003DMG400000578, PGSC0003DMG400024580, PGSC0003DMG400003218, PGSC0003DMG400003349, PGSC0003DMG400021209, PGSC0003DMG400037152, PGSC0003DMG400018340, PGSC0003DMG400010663, PGSC0003DMG400036816

Regulon: PGSC0003DMG402019343 targets
